# RNA polymerase - Rhinichthys klamathensis goyatoka (western speckled dace)
KEGG pathway rkg03020
Organism: Rhinichthys klamathensis goyatoka (western speckled dace) (Eukaryotes > Animals > Fishes > Cypriniformes)
Derived from the reference map by orthology, which does not show that the pathway is active here.
Class: Genetic Information Processing > Transcription

[Genes]
* polr1a (130102860): DNA-directed RNA polymerase I subunit RPA1 [K02999; EC 2.7.7.6]
* polr1h (130087930): DNA-directed RNA polymerase I subunit RPA12 [K03000]
* polr1b (130106356): DNA-directed RNA polymerase I subunit RPA2 [K03002; EC 2.7.7.6]
* polr1f (130078418): DNA-directed RNA polymerase I subunit RPA43 [K03004]
* polr1e (130089519): DNA-directed RNA polymerase I subunit RPA49 [K03005]
* polr2a (130088649): DNA-directed RNA polymerase II subunit RPB1 [K03006; EC 2.7.7.6]
* polr2l (130091324): DNA-directed RNA polymerases I, II, and III subunit RPABC5 [K03007]
* polr2j (130082437): DNA-directed RNA polymerase II subunit RPB11 [K03008]
* polr2k (130087766): DNA-directed RNA polymerases I, II, and III subunit RPABC4 [K03009]
* polr2b (130072493): DNA-directed RNA polymerase II subunit RPB2 [K03010; EC 2.7.7.6]
* polr2c (130085168): DNA-directed RNA polymerase II subunit RPB3 [K03011]
* polr2d (130100271): DNA-directed RNA polymerase II subunit RPB4 [K03012]
* polr2ea (130075353): DNA-directed RNA polymerases I, II, and III subunit RPABC1 [K03013]
* polr2eb (130089247): DNA-directed RNA polymerases I, II, and III subunit RPABC1 [K03013]
* polr2g (130084876): DNA-directed RNA polymerase II subunit RPB7 [K03015]
* polr2h (130092978): DNA-directed RNA polymerases I, II, and III subunit RPABC3 [K03016]
* polr2i (130078312): DNA-directed RNA polymerase II subunit RPB9 [K03017]
* polr3a (130076642): DNA-directed RNA polymerase III subunit RPC1 isoform X1 [K03018; EC 2.7.7.6]
* polr3k (130087256): DNA-directed RNA polymerase III subunit RPC10 [K03019]
* polr1d (130070716): DNA-directed RNA polymerases I and III subunit RPAC2 [K03020]
* polr3b (130094783): DNA-directed RNA polymerase III subunit RPC2 [K03021; EC 2.7.7.6]
* polr3g (130069493): DNA-directed RNA polymerase III subunit RPC7 [K03024]
* polr3gla (130087978): RNA polymerase III subunit GL a isoform X1 [K03024]
* polr3glb (130100652): RNA polymerase III subunit GL b [K03024]
* polr3f (130103452): DNA-directed RNA polymerase III subunit RPC6 [K03025]
* zgc:171971 (130080527): DNA-directed RNA polymerase III subunit RPC4 [K03026]
* polr3d (130082120): DNA-directed RNA polymerase III subunit RPC4 [K03026]
* polr1c (130072768): DNA-directed RNA polymerases I and III subunit RPAC1 [K03027]
* polr3e (130079435): DNA-directed RNA polymerase III subunit RPC5 [K14721]
* polr2m (130101575): DNA-directed RNA polymerase II subunit GRINL1A [K21987]
* crcp (130095365): DNA-directed RNA polymerase III subunit RPC9 [K25304]
* polr1g (130104543): DNA-directed RNA polymerase I subunit RPA34 [K25436]
